Propanoate metabolism - Micromonospora profundi
KEGG pathway mprn00640
Organism: Micromonospora profundi (Prokaryotes > Bacteria > Actinomycetota > Micromonospora)
The steps and any description are KEGG's general ones. This genome's genes are matched to them by orthology.
Only part of this genome's gene assignments is listed here.
Class: Metabolism > Carbohydrate metabolism

## Propanoyl-CoA metabolism, propanoyl-CoA => succinyl-CoA (module M00741, partly present)
1) Propanoyl-CoA => (S)-Methylmalonyl-CoA. ATP + Propanoyl-CoA + HCO3- <=> ADP + Orthophosphate + (S)-Methylmalonyl-CoA (R01859, EC 6.4.1.3). Catalysed by acetyl-CoA/propionyl-CoA/long-chain acyl-CoA carboxylase, biotin carboxylase, biotin carboxyl carrier protein: Q3V37_02860; propionyl-CoA/long-chain acyl-CoA carboxylase carboxyl transferase subunit: Q3V37_02780.
2) (S)-Methylmalonyl-CoA <=> (R)-Methylmalonyl-CoA. (R)-Methylmalonyl-CoA <=> (S)-Methylmalonyl-CoA (R02765, EC 5.1.99.1). Catalysed by methylmalonyl-CoA/ethylmalonyl-CoA epimerase: mce (Q3V37_12420).
3) (R)-Methylmalonyl-CoA <=> Succinyl-CoA (R00833, EC 5.4.99.2). Catalysed by methylmalonyl-CoA mutase: scpA (Q3V37_25245), Q3V37_25250; methylmalonyl-CoA mutase, N-terminal domain: Q3V37_02945.

## Further reactions
- Propanoyl-CoA <=> Propenoyl-CoA. Propanoyl-CoA + Oxygen <=> Propenoyl-CoA + Hydrogen peroxide (R12356, EC 1.3.3.6). Catalysed by acyl-CoA oxidase: Q3V37_19050.
- Propenoyl-CoA <=> 3-Hydroxypropionyl-CoA. 3-Hydroxypropionyl-CoA <=> Propenoyl-CoA + H2O (R03045, EC 4.2.1.17). Catalysed by enoyl-CoA hydratase: Q3V37_00775, Q3V37_28830, Q3V37_28885; 3-hydroxyacyl-CoA dehydrogenase / enoyl-CoA hydratase / 3-hydroxybutyryl-CoA epimerase: Q3V37_04280, Q3V37_19200.
- 3-Oxopropanoate => Acetyl-CoA. 3-Oxopropanoate + CoA + NAD+ <=> Acetyl-CoA + CO2 + NADH + H+ (R00705, EC 1.2.1.18, 1.2.1.27). Catalysed by malonate-semialdehyde dehydrogenase (acetylating) / methylmalonate-semialdehyde dehydrogenase: Q3V37_12530.
- 3-Oxopropanoate => Acetyl-CoA. 3-Oxopropanoate + CoA + NADP+ <=> Acetyl-CoA + CO2 + NADPH + H+ (R00706, EC 1.2.1.18). Catalysed by malonate-semialdehyde dehydrogenase (acetylating) / methylmalonate-semialdehyde dehydrogenase: Q3V37_12530.
- (Z)-But-2-ene-1,2,3-tricarboxylate <=> (2S,3R)-3-Hydroxybutane-1,2,3-tricarboxylate. (2S,3R)-3-Hydroxybutane-1,2,3-tricarboxylate <=> (Z)-But-2-ene-1,2,3-tricarboxylate + H2O (R04425, EC 4.2.1.99). Catalysed by aconitate hydratase A / 2-methylisocitrate dehydratase: Q3V37_16840.
- Propanoyl-CoA <=> Propionyladenylate. Propionyladenylate + CoA <=> AMP + Propanoyl-CoA (R00926, EC 6.2.1.1). Catalysed by acetyl-CoA synthetase: acs (Q3V37_05065).
- Propionyladenylate <=> Propanoate. ATP + Propanoate <=> Diphosphate + Propionyladenylate (R01354, EC 6.2.1.1). Catalysed by acetyl-CoA synthetase: acs.
- Propanoyl phosphate <=> Propanoyl-CoA. Propanoyl-CoA + Orthophosphate <=> Propanoyl phosphate + CoA (R00921, EC 2.3.1.8). Catalysed by phosphate acetyltransferase: pta (Q3V37_11800).
- 2-Oxobutanoate <=> Propanoyl-CoA. 2-Oxobutanoate + CoA <=> Propanoyl-CoA + Formate (R06987, EC 2.3.1.54). Catalysed by formate C-acetyltransferase: pflB (Q3V37_25630).
- Thiamin diphosphate + 2-Oxobutanoate => 2-(alpha-Hydroxypropyl)thiamine diphosphate. 2-Oxobutanoate + Thiamin diphosphate <=> 2-(alpha-Hydroxypropyl)thiamine diphosphate + CO2 (R10996, EC 1.2.4.4). Catalysed by 2-oxoisovalerate dehydrogenase E1 component subunit alpha: pdhA (Q3V37_06390), Q3V37_12520, pdhA (Q3V37_22675); 2-oxoisovalerate dehydrogenase E1 component subunit beta: Q3V37_06395, Q3V37_12515, Q3V37_22670; 2-oxoisovalerate dehydrogenase E1 component: Q3V37_14545.
- 2-(alpha-Hydroxypropyl)thiamine diphosphate + Enzyme N6-(lipoyl)lysine <=> Enzyme N6-(S-propyldihydrolipoyl)lysine + Thiamin diphosphate (R10997, EC 1.2.4.4). Catalysed by 2-oxoisovalerate dehydrogenase E1 component subunit alpha: pdhA, Q3V37_12520; 2-oxoisovalerate dehydrogenase E1 component subunit beta: Q3V37_06395, Q3V37_12515, Q3V37_22670; 2-oxoisovalerate dehydrogenase E1 component: Q3V37_14545.
- Enzyme N6-(S-propyldihydrolipoyl)lysine => Enzyme N6-(dihydrolipoyl)lysine + Propanoyl-CoA. Propanoyl-CoA + Enzyme N6-(dihydrolipoyl)lysine <=> CoA + Enzyme N6-(S-propyldihydrolipoyl)lysine (R10998, EC 2.3.1.168). Catalysed by 2-oxoisovalerate dehydrogenase E2 component (dihydrolipoyl transacylase): Q3V37_06400, Q3V37_12510, Q3V37_22665.
- Enzyme N6-(dihydrolipoyl)lysine => Enzyme N6-(lipoyl)lysine. Enzyme N6-(dihydrolipoyl)lysine + NAD+ <=> Enzyme N6-(lipoyl)lysine + NADH + H+ (R07618, EC 1.8.1.4). Catalysed by dihydrolipoyl dehydrogenase: lpdA (Q3V37_15360).
- beta-Alanine <=> 3-Oxopropanoate. beta-Alanine + 2-Oxoglutarate <=> 3-Oxopropanoate + L-Glutamate (R00908, EC 2.6.1.19). Catalysed by 4-aminobutyrate aminotransferase: Q3V37_17050; 4-aminobutyrate aminotransferase / (S)-3-amino-2-methylpropionate transaminase / 5-aminovalerate transaminase: gabT (Q3V37_02140).
- Acetyl-CoA => Malonyl-CoA. ATP + Acetyl-CoA + HCO3- <=> ADP + Orthophosphate + Malonyl-CoA (R00742, EC 6.4.1.2). Catalysed by acetyl-CoA carboxylase, biotin carboxylase subunit: Q3V37_06760, Q3V37_22765; acetyl-CoA carboxylase biotin carboxyl carrier protein: Q3V37_11665, Q3V37_22770; acetyl-CoA/propionyl-CoA/long-chain acyl-CoA carboxylase, biotin carboxylase, biotin carboxyl carrier protein: Q3V37_02860.
- (S)-Methylmalonate semialdehyde => Propanoyl-CoA. (S)-Methylmalonate semialdehyde + CoA + NAD+ <=> Propanoyl-CoA + CO2 + NADH + H+ (R00935, EC 1.2.1.27). Catalysed by malonate-semialdehyde dehydrogenase (acetylating) / methylmalonate-semialdehyde dehydrogenase: Q3V37_12530.
- Succinate <=> Succinyl-CoA. ATP + Succinate + CoA <=> ADP + Orthophosphate + Succinyl-CoA (R00405, EC 6.2.1.5). Catalysed by succinyl-CoA synthetase alpha subunit: sucD (Q3V37_10990); succinyl-CoA synthetase beta subunit: sucC (Q3V37_10985).
